A KEGG organism pathway
Organism: Bifidobacterium angulatum (Prokaryotes > Bacteria > Actinomycetota > Bifidobacterium)
Genes are placed on KEGG's reference pathway by orthology. The organism may not use every step.

Reactions
Ammonia => L-Glutamine. ATP + L-Glutamate + Ammonia <=> ADP + Orthophosphate + L-Glutamine (R00253, EC 6.3.1.2). Catalysed by glutamine synthetase: BBAG_1112, BBAG_0496.
L-Glutamate <=> Ammonia. L-Glutamate + NADP+ + H2O <=> 2-Oxoglutarate + Ammonia + NADPH + H+ (R00248, EC 1.4.1.13, 1.4.1.4). Catalysed by glutamate dehydrogenase (NADP+): BBAG_1564; glutamate synthase (NADPH) large chain: BBAG_0782; glutamate synthase (NADPH) small chain: BBAG_0783.
L-Glutamine => L-Glutamate. 2 L-Glutamate + NADP+ <=> L-Glutamine + 2-Oxoglutarate + NADPH + H+ (R00114, EC 1.4.1.13). Catalysed by glutamate synthase (NADPH) large chain: BBAG_0782; glutamate synthase (NADPH) small chain: BBAG_0783.
CO2 => HCO3-. HCO3- + H+ <=> CO2 + H2O (R10092, EC 4.2.1.1). Catalysed by carbonic anhydrase: BBAG_1549.

This pathway is Nitrogen metabolism - Bifidobacterium angulatum.
KEGG pathway bang00910
Class: Metabolism > Energy metabolism
